4-Aminobutanoate Degradation I (PW366679)

Organism: Campylobacter gracilis RM3268
Category: Metabolic
Propagated by homology from PW002068

Proteins
ALDEHYDE DEHYDROGENASE; Glutamate-1-semialdehyde 2,1-aminomutase

Genes in the diagram
CAMGR0001_2585, argD

Compounds and other labels in the diagram
Hydrogen Ion; L-Glutamic acid; NAD; NADH; Oxoglutaric acid; Protein; Putrescine; Succinic acid; Succinic acid semialdehyde; Water; γ-Aminobutyric acid

Description
Putrescine is an organic chemical produced when amino acids are broken down in organsisms, both living and dead. It can be used as a carbon and nitrogen source in E. coli, and is broken down into gamma-aminobutyric acid (GABA). In this pathway, GABA from putrescine degradation reacts with oxoglutaric acid in a reversible reaction catalyzed by 4-aminobutyrate aminotransferase. This reaction forms succinic acid semialdehyde, as well as L-glutamic acid as a byproduct. Succinic acid semialdehyde is then converted to succinic acid in a reaction catalyzed by succinate-semialdehyde dehydrogenase, using NAD as a cofactor. Succinic acid can then be used by the bacteria in the TCA cycle.